A KEGG organism pathway
Organism: Desulfocapsa sulfexigens (Prokaryotes > Bacteria > Thermodesulfobacteriota > Desulfocapsa)
Derived from the reference map by orthology, which does not show that the pathway is active here.

Reaction sequence 1:
Step 1: Acetyl-CoA <=> Acetyl phosphate. Acetyl-CoA + Orthophosphate <=> CoA + Acetyl phosphate (R00230, EC 2.3.1.8). Catalysed by phosphate acetyltransferase: UWK_00511.
Step 2: Acetyl phosphate <=> Acetate. ATP + Acetate <=> ADP + Acetyl phosphate (R00315, EC 2.7.2.1). Catalysed by acetate kinase: UWK_00319.

Reaction sequence 2:
Step 1: Phosphoenolpyruvate + CO2 => Oxaloacetate. Orthophosphate + Oxaloacetate <=> H2O + Phosphoenolpyruvate + CO2 (R00345, EC 4.1.1.31). Catalysed by phosphoenolpyruvate carboxylase: UWK_00606.
Step 2: Oxaloacetate <=> (S)-Malate. (S)-Malate + NAD+ <=> Oxaloacetate + NADH + H+ (R00342, EC 1.1.1.37). Catalysed by malate dehydrogenase: UWK_03173.

Further reactions:
Pyruvate <=> Acetyl-CoA. 2 Reduced ferredoxin + Acetyl-CoA + CO2 + 2 H+ <=> 2 Oxidized ferredoxin + Pyruvate + CoA (R01196, EC 1.2.7.1, 1.2.7.11). Catalysed by 2-oxoglutarate/2-oxoacid ferredoxin oxidoreductase subunit alpha: UWK_02896; 2-oxoglutarate/2-oxoacid ferredoxin oxidoreductase subunit beta: UWK_02895; pyruvate-ferredoxin/flavodoxin oxidoreductase: UWK_03471, UWK_03058.
Pyruvate <=> Acetyl-CoA. Pyruvate + CoA + Oxidized flavodoxin <=> Acetyl-CoA + CO2 + Reduced flavodoxin (R10866, EC 1.2.8.1). Catalysed by pyruvate-ferredoxin/flavodoxin oxidoreductase: UWK_03471, UWK_03058.
Pyruvate <=> Phosphoenolpyruvate. ATP + Pyruvate + Orthophosphate <=> AMP + Phosphoenolpyruvate + Diphosphate (R00206, EC 2.7.9.1). Catalysed by pyruvate, orthophosphate dikinase: UWK_01688.
Pyruvate <=> Phosphoenolpyruvate. ATP + Pyruvate + H2O <=> AMP + Phosphoenolpyruvate + Orthophosphate (R00199, EC 2.7.9.2). Catalysed by pyruvate, water dikinase: UWK_00627, UWK_02355, UWK_02650.
Phosphoenolpyruvate => Pyruvate. ATP + Pyruvate <=> ADP + Phosphoenolpyruvate (R00200, EC 2.7.1.40). Catalysed by pyruvate kinase: UWK_00709, UWK_00304, UWK_00318.
Acetate <=> Acetyl-CoA. ATP + Acetate + CoA <=> ADP + Acetyl-CoA + Orthophosphate (R00229, EC 6.2.1.13). Catalysed by acetate---CoA ligase (ADP-forming): UWK_02600.
Acetate <=> Acetyl adenylate. ATP + Acetate <=> Diphosphate + Acetyl adenylate (R00316, EC 6.2.1.1). Catalysed by acetyl-CoA synthetase: UWK_01695.
Acetyl adenylate <=> Acetyl-CoA. Acetyl adenylate + CoA <=> AMP + Acetyl-CoA (R00236, EC 6.2.1.1). Catalysed by acetyl-CoA synthetase: UWK_01695.
Acetyl-CoA => (R)-2-Hydroxybutane-1,2,4-tricarboxylate. Acetyl-CoA + H2O + 2-Oxoglutarate <=> (R)-2-Hydroxybutane-1,2,4-tricarboxylate + CoA (R00271, EC 2.3.3.14). Catalysed by homocitrate synthase NifV: UWK_00329.
(S)-Malate <=> Pyruvate. (S)-Malate + NAD+ <=> Pyruvate + CO2 + NADH + H+ (R00214, EC 1.1.1.38). Catalysed by malate dehydrogenase (oxaloacetate-decarboxylating): UWK_03166.
Pyruvate => Oxaloacetate. ATP + Pyruvate + HCO3- <=> ADP + Orthophosphate + Oxaloacetate (R00344, EC 6.4.1.1). Catalysed by pyruvate carboxylase: UWK_02898; pyruvate carboxylase subunit A: UWK_02897.
Acetyl-CoA => Malonyl-CoA. ATP + Acetyl-CoA + HCO3- <=> ADP + Orthophosphate + Malonyl-CoA (R00742, EC 6.4.1.2). Catalysed by acetyl-CoA carboxylase, biotin carboxylase subunit: UWK_03061; acetyl-CoA carboxylase carboxyl transferase subunit alpha: UWK_00188.
Acetyl-CoA => alpha-Isopropylmalate. alpha-Isopropylmalate + CoA <=> Acetyl-CoA + 3-Methyl-2-oxobutanoic acid + H2O (R01213, EC 2.3.3.13). Catalysed by 2-isopropylmalate synthase: UWK_02595, UWK_02885.
Phosphoenolpyruvate => Pyruvate. Nucleoside triphosphate + Pyruvate <=> NDP + Phosphoenolpyruvate (R02320, EC 2.7.1.40). Catalysed by pyruvate kinase: UWK_00709, UWK_00304, UWK_00318.
Oxaloacetate => Pyruvate. Oxaloacetate + 2 Sodium cation <=> Pyruvate + CO2 + 2 Sodium cation (R12212, EC 7.2.4.2). Catalysed by carboxybiotin decarboxylase: UWK_01573.
(S)-Malate <=> Fumarate. (S)-Malate <=> Fumarate + H2O (R01082, EC 4.2.1.2). Catalysed by fumarate hydratase, class I: UWK_00379.
Ethanol <=> Acetaldehyde. Ethanol + NADP+ <=> Acetaldehyde + NADPH + H+ (R00746, EC 1.1.1.2). Catalysed by alcohol dehydrogenase (NADP+): UWK_02985.
Acetaldehyde <=> Acetyl-CoA. Acetaldehyde + CoA + NAD+ <=> Acetyl-CoA + NADH + H+ (R00228, EC 1.2.1.10). Catalysed by acetaldehyde dehydrogenase / alcohol dehydrogenase: UWK_01179.
Ethanol <=> Acetaldehyde. Ethanol + NAD+ <=> Acetaldehyde + NADH + H+ (R00754, EC 1.1.1.1). Catalysed by acetaldehyde dehydrogenase / alcohol dehydrogenase: UWK_01179.
(R)-S-Lactoylglutathione => (R)-Lactate. (R)-S-Lactoylglutathione + H2O <=> Glutathione + (R)-Lactate (R01736, EC 3.1.2.6). Catalysed by hydroxyacylglutathione hydrolase: UWK_02205.
(R)-Lactaldehyde <=> Methylglyoxal. (R)-Lactaldehyde + NAD+ <=> Methylglyoxal + NADH + H+ (R02527, EC 1.1.1.79). Catalysed by glyoxylate/hydroxypyruvate reductase: UWK_03583.

This pathway is Pyruvate metabolism - Desulfocapsa sulfexigens.
KEGG pathway dsf00620
Class: Metabolism > Carbohydrate metabolism

Modules complete in this genome:
Phosphate acetyltransferase-acetate kinase pathway, acetyl-CoA => acetate (M00579)
CAM (Crassulacean acid metabolism), dark (M00168)
Pyruvate oxidation, pyruvate => acetyl-CoA (M00307)
